EMBL GEMs Massilia putida 6NM 7T: Energy Metabolism
Organism: Massilia putida 6NM 7T
3 reactions and 1 gene.
The model file names no subsystems; reactions are grouped by the subsystem or pathway that their identifiers have in BiGG, VMH, KEGG or MetaCyc, so a group may be only a fragment of its pathway.

1. Quinon:iron(III) oxidoreductase
   2 Fe3+ [extracellular space] + Ubiquinol [cytosol] => 2 Fe2+ [extracellular space] + 2 H+ [extracellular space] + Ubiquinone [cytosol]

2. NAD:FAD oxidoreductase
   FADH2 + 2 NAD+ + Ferredoxin (reduced form 4:2) <=> FAD + 2 NADH + Ferredoxin (oxidized form 4:2)  (cytosol)

3. NADH dehydrogenase
   3 H+ [cytosol] + NADH [cytosol] + Ubiquinone [cytosol] => NAD+ [cytosol] + 2 H+ [extracellular space] + Ubiquinol [cytosol]
   Genes: WP_075792451.1